Amino sugar and nucleotide sugar metabolism - Mycobacterium basiliense
KEGG pathway mbai00520
Organism: Mycobacterium basiliense (Prokaryotes > Bacteria > Actinomycetota > Mycobacterium)
Genes are placed on KEGG's reference pathway by orthology. The organism may not use every step.
Class: Metabolism > Glycan biosynthesis and metabolism

[UDP-MurNAc biosynthesis, Fru-6P => UDP-MurNAc (module M00995, complete in this genome)]
(1) D-Fructose 6-phosphate => D-Glucosamine 6-phosphate. L-Glutamine + D-Fructose 6-phosphate <=> L-Glutamate + D-Glucosamine 6-phosphate (R00768, EC 2.6.1.16). Catalysed by glutamine---fructose-6-phosphate transaminase (isomerizing): glmS_1 (MB901379_00978).
(2) D-Glucosamine 6-phosphate <=> alpha-D-Glucosamine 1-phosphate. alpha-D-Glucosamine 1-phosphate <=> D-Glucosamine 6-phosphate (R02060, EC 5.4.2.10). Catalysed by phosphoglucosamine mutase: glmM (MB901379_00970).
(3) alpha-D-Glucosamine 1-phosphate => N-Acetyl-alpha-D-glucosamine 1-phosphate. Acetyl-CoA + alpha-D-Glucosamine 1-phosphate <=> CoA + N-Acetyl-alpha-D-glucosamine 1-phosphate (R05332, EC 2.3.1.157). Catalysed by bifunctional UDP-N-acetylglucosamine pyrophosphorylase / glucosamine-1-phosphate N-acetyltransferase: glmU (MB901379_03918).
(4) N-Acetyl-alpha-D-glucosamine 1-phosphate => UDP-N-acetyl-alpha-D-glucosamine. UTP + N-Acetyl-alpha-D-glucosamine 1-phosphate <=> Diphosphate + UDP-N-acetyl-alpha-D-glucosamine (R00416, EC 2.7.7.23). Catalysed by bifunctional UDP-N-acetylglucosamine pyrophosphorylase / glucosamine-1-phosphate N-acetyltransferase: glmU.
(5) UDP-N-acetyl-alpha-D-glucosamine => UDP-N-acetyl-3-(1-carboxyvinyl)-D-glucosamine. Phosphoenolpyruvate + UDP-N-acetyl-alpha-D-glucosamine <=> UDP-N-acetyl-3-(1-carboxyvinyl)-D-glucosamine + Orthophosphate (R00660, EC 2.5.1.7). Catalysed by UDP-N-acetylglucosamine 1-carboxyvinyltransferase: murA (MB901379_03550).
(6) UDP-N-acetyl-3-(1-carboxyvinyl)-D-glucosamine => UDP-N-acetylmuramate. UDP-N-acetylmuramate + NAD+ <=> UDP-N-acetyl-3-(1-carboxyvinyl)-D-glucosamine + NADH + H+ (R03191, EC 1.3.1.98). Catalysed by UDP-N-acetylmuramate dehydrogenase: murB (MB901379_00690). Alternatively: UDP-N-acetylmuramate + NADP+ <=> UDP-N-acetyl-3-(1-carboxyvinyl)-D-glucosamine + NADPH + H+ (R03192, EC 1.3.1.98). Catalysed by UDP-N-acetylmuramate dehydrogenase: murB.

[UDP-Glc biosynthesis, Glc => UDP-Glc (module M00549, complete in this genome)]
(1) alpha-D-Glucose => alpha-D-Glucose 6-phosphate. ATP + alpha-D-Glucose <=> ADP + alpha-D-Glucose 6-phosphate (R01786, EC 2.7.1.2). Catalysed by glucokinase: glkA (MB901379_00844). Alternatively: Polyphosphate + alpha-D-Glucose <=> Polyphosphate + alpha-D-Glucose 6-phosphate (R02189, EC 2.7.1.63). Catalysed by polyphosphate glucokinase: ppgK (MB901379_01834).
(2) alpha-D-Glucose 6-phosphate <=> D-Glucose 1-phosphate. D-Glucose 1-phosphate <=> alpha-D-Glucose 6-phosphate (R00959, EC 5.4.2.2). Catalysed by phosphoglucomutase: pgm (MB901379_01413).
(3) D-Glucose 1-phosphate <=> UDP-glucose. UTP + D-Glucose 1-phosphate <=> Diphosphate + UDP-glucose (R00289, EC 2.7.7.9). Catalysed by UTP--glucose-1-phosphate uridylyltransferase: gtaB (MB901379_03958).

[GDP-Man biosynthesis, Fru-6P => GDP-Man (module M01000, complete in this genome)]
(1) D-Fructose 6-phosphate <=> D-Mannose 6-phosphate. D-Mannose 6-phosphate <=> D-Fructose 6-phosphate (R00772, EC 5.3.1.8). Catalysed by mannose-6-phosphate isomerase: manA (MB901379_01179).
(2) D-Mannose 6-phosphate <=> D-Mannose 1-phosphate (R01818, EC 5.4.2.8). Catalysed by phosphomannomutase: MB901379_01102, algC (MB901379_01177).
(3) D-Mannose 1-phosphate <=> GDP-mannose. GTP + D-Mannose 1-phosphate <=> Diphosphate + GDP-mannose (R00885, EC 2.7.7.13). Catalysed by mannose-1-phosphate guanylyltransferase: glgC_1 (MB901379_01168).

[UDP-Gal biosynthesis, Gal => UDP-Gal (module M00554, complete in this genome)]
(1) alpha-D-Galactose => alpha-D-Galactose 1-phosphate. ATP + alpha-D-Galactose <=> ADP + alpha-D-Galactose 1-phosphate (R01092, EC 2.7.1.6). Catalysed by galactokinase: galK (MB901379_00803).
(2) alpha-D-Galactose 1-phosphate <=> UDP-alpha-D-galactose. UDP-glucose + alpha-D-Galactose 1-phosphate <=> D-Glucose 1-phosphate + UDP-alpha-D-galactose (R00955, EC 2.7.7.12). Catalysed by UDPglucose--hexose-1-phosphate uridylyltransferase: galT (MB901379_00802).

[UDP-GlcA/GalA biosynthesis, UDP-Glc => UDP-GlcA => UDP-GalA (module M00999, complete in this genome)]
(1) UDP-glucose => UDP-glucuronate. UDP-glucose + H2O + 2 NAD+ <=> UDP-glucuronate + 2 NADH + 2 H+ (R00286, EC 1.1.1.22). Catalysed by UDPglucose 6-dehydrogenase: ywqF (MB901379_00498).
(2) UDP-glucuronate <=> UDP-D-galacturonate (R01385, EC 5.1.3.6). Catalysed by UDP-glucuronate 4-epimerase: MB901379_02678.

[UDP-Galf biosynthesis, UDP-Glc => UDP-Galf (module M01004, complete in this genome)]
(1) UDP-glucose <=> UDP-alpha-D-galactose (R00291, EC 5.1.3.2). Catalysed by UDP-glucose 4-epimerase: MB901379_04531, galE_1 (MB901379_00710), MB901379_01626, galE_2 (MB901379_02148), MB901379_03151.
(2) UDP-alpha-D-galactose <=> UDP-alpha-D-galactofuranose (R00505, EC 5.4.99.9). Catalysed by UDP-galactopyranose mutase: glf (MB901379_04813).

[Further reactions]
- N-Acetyl-D-glucosamine 6-phosphate => D-Glucosamine 6-phosphate. N-Acetyl-D-glucosamine 6-phosphate + H2O <=> D-Glucosamine 6-phosphate + Acetate (R02059, EC 3.5.1.25). Catalysed by N-acetylglucosamine-6-phosphate deacetylase: nagA (MB901379_01051).
- Chitobiose => N-Acetyl-D-glucosamine. Chitobiose + H2O <=> 2 N-Acetyl-D-glucosamine (R00022, EC 3.2.1.52). Catalysed by beta-N-acetylhexosaminidase: MB901379_00408.
- alpha-D-Glucose 6-phosphate <=> beta-D-Fructose 6-phosphate (R02740, EC 5.3.1.9). Catalysed by glucose-6-phosphate isomerase: pgi (MB901379_03992).
- alpha-D-Glucose 6-phosphate <=> D-Fructose 6-phosphate (R13199, EC 5.3.1.9). Catalysed by glucose-6-phosphate isomerase: pgi.
- D-Glucose 1-phosphate <=> ADP-glucose. ATP + D-Glucose 1-phosphate <=> Diphosphate + ADP-glucose (R00948, EC 2.7.7.27). Catalysed by glucose-1-phosphate adenylyltransferase: glgC_2 (MB901379_03687).
- D-Glucose 1-phosphate <=> CDP-glucose. CTP + D-Glucose 1-phosphate <=> Diphosphate + CDP-glucose (R00956, EC 2.7.7.33). Catalysed by glucose-1-phosphate cytidylyltransferase: rfbF (MB901379_02167).
- UDP-L-arabinose <=> UDP-L-arabinofuranose (R09009, EC 5.4.99.9). Catalysed by UDP-galactopyranose mutase: glf.
- D-Fructose => D-Fructose 6-phosphate. ATP + D-Fructose <=> ADP + D-Fructose 6-phosphate (R00760, EC 2.7.1.4). Catalysed by fructokinase: kdgK (MB901379_04004).

[Other genes on the map]
- wbpA (MB901379_02147): UDP-N-acetyl-D-glucosamine 6-dehydrogenase [K02472; EC 1.1.1.336]
- rfbG (MB901379_02169): CDP-glucose 4,6-dehydratase [K01709; EC 4.2.1.45]
- arnB_2 (MB901379_02168): UDP-4-amino-4-deoxy-L-arabinose--oxoglutarate aminotransferase [K12452; EC 1.17.1.1]

[Modules complete in this genome]
- UDP-Glc biosynthesis, Glc => UDP-Glc (M00549)
- UDP-Gal biosynthesis, Gal => UDP-Gal (M00554)
- UDP-GlcNAc biosynthesis, prokaryotes, Fru-6P => UDP-GlcNAc (M00909)
- UDP-MurNAc biosynthesis, Fru-6P => UDP-MurNAc (M00995)
- UDP-GlcA/GalA biosynthesis, UDP-Glc => UDP-GlcA => UDP-GalA (M00999)
- UDP-Galf biosynthesis, UDP-Glc => UDP-Galf (M01004)
- GDP-Man biosynthesis, Fru-6P => GDP-Man (M01000)
